RNA processing > organelle machinery > pre-mRNA splicing > mitochondrial RNA splicing > group-II intron splicing > splicing factor (MISF68)
Miscanthus sinensis, MapMan bin assignment (PLAZA 5.0)

Identifier: 16.11.4.2.1.11
Parent bin: RNA processing > organelle machinery > pre-mRNA splicing > mitochondrial RNA splicing > group-II intron splicing

Genes assigned to this bin (3):
- Misin07G483500
- Misin07G114500
- Misin08G114200
